Do015330.1 targets
Dichanthelium oligosanthes, PlantRegMap

Method: promoter scan with the factor's binding motif, no further support

Genes with the motif in their promoter (155):
Do022120.1, Do018999.1, Do017960.1, Do009162.1, Do027754.1, Do017574.1, Do010503.1, Do025725.1, Do029557.1, Do016804.1, Do009544.1, Do018144.1, Do017512.1, Do000592.1, Do016200.1, Do015266.1, Do024564.1, Do024226.1, Do016165.1, Do019930.1, Do003825.1, Do018936.1, Do002350.1, Do007813.1, Do027596.1,
Do002230.1, Do022547.1, Do015410.1, Do021223.1, Do009555.1, Do003991.1, Do013383.1, Do001078.1, Do006971.1, Do011686.1, Do027450.1, Do015152.1, Do018752.1, Do011011.1, Do005964.1, Do005418.1, Do025235.1, Do001759.1, Do028611.1, Do011037.1, Do016533.1, Do017154.1, Do006729.1, Do010065.1, Do016360.1,
Do026358.1, Do004740.1, Do020702.1, Do025678.1, Do027263.1, Do006861.1, Do020525.1, Do019549.1, Do022874.1, Do002045.1, Do023332.1, Do029012.1, Do015340.1, Do012133.1, Do024526.1, Do018449.1, Do025214.1, Do019449.1, Do019977.1, Do006734.1, Do029847.1, Do019984.1, Do018128.1, Do015457.1, Do007030.1,
Do013386.1, Do029623.1, Do005664.1, Do009714.1, Do017579.1, Do005064.1, Do001530.1, Do019868.1, Do017244.1, Do015585.1, Do015060.1, Do022412.1, Do008184.1, Do028485.1, Do022478.1, Do008705.1, Do023363.1, Do011590.1, Do002108.1, Do006119.1, Do000130.1, Do021101.1, Do021896.1, Do013719.1, Do021535.1,
Do028372.1, Do008547.1, Do021598.1, Do002788.1, Do027403.1, Do001138.1, Do012172.1, Do010404.1, Do002879.1, Do005381.1, Do023997.1, Do024656.1, Do009230.1, Do010633.1, Do004967.1, Do006286.1, Do006167.1, Do026470.1, Do024347.1, Do024168.1, Do017408.1, Do026103.1, Do014882.1, Do002884.1, Do009130.1,
Do014992.1, Do025669.1, Do022588.1, Do027630.1, Do005288.1, Do023902.1, Do007746.1, Do006845.1, Do013389.1, Do029458.1, Do012368.1, Do009750.1, Do023896.1, Do009890.1, Do007911.1, Do021768.1, Do009650.1, Do011324.1, Do009435.1, Do026621.1, Do025491.1, Do025101.1, Do004119.1, Do002309.1, Do027857.1,
Do018963.1, Do014831.1, Do013834.1, Do000189.1, Do000606.1
